Acetyl-CoA biosynthesis in Cecembia rubra

Class: Metabolic intermediate biosynthesis. Proteins placed by automatic annotation (unreviewed entries).

Sub-pathway: acetyl-CoA from acetate
Step 1 of 2: acetate kinase (EC 2.7.2.1). Genes: ackA (CLV48_102203, A0A2P8EAB7)
  acetate + ATP = acetyl phosphate + ADP [RHEA:11352]
Step 2 of 2: phosphate acetyltransferase (EC 2.3.1.8). Genes: CLV48_102204 (A0A2P8EA91)
  acetyl-CoA + phosphate = acetyl phosphate + CoA [RHEA:19521]
